A KEGG organism pathway
Organism: Anthonomus grandis grandis (boll weevil) (Eukaryotes > Animals > Insects > Coleoptera)
Genes are placed on KEGG's reference pathway by orthology. The organism may not use every step.
Only part of this genome's gene assignments is listed here.

Reaction sequence 1:
1. Pantothenate => D-4'-Phosphopantothenate. ATP + Pantothenate <=> ADP + D-4'-Phosphopantothenate (R03018, EC 2.7.1.33). Catalysed by type II pantothenate kinase: fbl (126736328), 126745765.
2. D-4'-Phosphopantothenate => (R)-4'-Phosphopantothenoyl-L-cysteine. ATP + D-4'-Phosphopantothenate + L-Cysteine <=> AMP + Diphosphate + (R)-4'-Phosphopantothenoyl-L-cysteine (R04230, EC 6.3.2.51). Catalysed by phosphopantothenate---cysteine ligase (ATP): 126750291.
3. (R)-4'-Phosphopantothenoyl-L-cysteine => Pantetheine 4'-phosphate. (R)-4'-Phosphopantothenoyl-L-cysteine <=> Pantetheine 4'-phosphate + CO2 (R03269, EC 4.1.1.36). Catalysed by phosphopantothenoylcysteine decarboxylase: 126747358.
4. Pantetheine 4'-phosphate <=> Dephospho-CoA. ATP + Pantetheine 4'-phosphate <=> Diphosphate + Dephospho-CoA (R03035, EC 2.7.7.3). Catalysed by phosphopantetheine adenylyltransferase / dephospho-CoA kinase: 126734712.
5. Dephospho-CoA => CoA. ATP + Dephospho-CoA <=> ADP + CoA (R00130, EC 2.7.1.24). Catalysed by phosphopantetheine adenylyltransferase / dephospho-CoA kinase: 126734712.

Reaction sequence 2:
1. Uracil <=> 5,6-Dihydrouracil. 5,6-Dihydrouracil + NADP+ <=> Uracil + NADPH + H+ (R00978, EC 1.3.1.2). Catalysed by dihydropyrimidine dehydrogenase (NADP+): su(r) (126740078).
2. 5,6-Dihydrouracil => 3-Ureidopropionate. 5,6-Dihydrouracil + H2O <=> 3-Ureidopropionate (R02269, EC 3.5.2.2). Catalysed by dihydropyrimidinase: CRMP (126748208).
3. 3-Ureidopropionate => beta-Alanine. 3-Ureidopropionate + H2O <=> beta-Alanine + CO2 + Ammonia (R00905, EC 3.5.1.6). Catalysed by beta-ureidopropionase: 126750594.
4. New starting compound: Thymine => (R)-5,6-Dihydrothymine. (R)-5,6-Dihydrothymine + NADP+ <=> Thymine + NADPH + H+ (R01415, EC 1.3.1.2). Catalysed by dihydropyrimidine dehydrogenase (NADP+): su(r).
5. (R)-5,6-Dihydrothymine => (R)-3-Ureidoisobutyrate. (R)-5,6-Dihydrothymine + H2O <=> (R)-3-Ureidoisobutyrate (R03055, EC 3.5.2.2). Catalysed by dihydropyrimidinase: CRMP.
6. (R)-3-Ureidoisobutyrate => (R)-3-Amino-2-methylpropanoate. (R)-3-Ureidoisobutyrate + H2O <=> (R)-3-Amino-2-methylpropanoate + CO2 + Ammonia (R04666, EC 3.5.1.6). Catalysed by beta-ureidopropionase: 126750594.

Further reactions:
* L-Valine <=> 3-Methyl-2-oxobutanoic acid. L-Valine + 2-Oxoglutarate <=> 3-Methyl-2-oxobutanoic acid + L-Glutamate (R01214, EC 2.6.1.42). Catalysed by branched-chain amino acid aminotransferase: Bcat (126734609).
* L-Aspartate => beta-Alanine. L-Aspartate <=> beta-Alanine + CO2 (R00489, EC 4.1.1.11). Catalysed by sulfinoalanine decarboxylase / aspartate 1-decarboxylase: 126736657, b (126739091).
* 3-Aminopropanal => beta-Alanine. 3-Aminopropanal + NAD+ + H2O <=> beta-Alanine + NADH + H+ (R00904, EC 1.2.1.3). Catalysed by aldehyde dehydrogenase (NAD+): 126734340, 126746954.
* CoA + Apo-[acyl-carrier protein] => Acyl-carrier protein + Adenosine 3',5'-bisphosphate. CoA + Apo-[acyl-carrier protein] <=> Adenosine 3',5'-bisphosphate + Acyl-carrier protein (R01625, EC 2.7.8.-). Catalysed by 4'-phosphopantetheinyl transferase: 126733794.
* Pantetheine => Pantetheine 4'-phosphate. ATP + Pantetheine <=> ADP + Pantetheine 4'-phosphate (R02971, EC 2.7.1.33). Catalysed by type II pantothenate kinase: fbl, 126745765.
* N-((R)-Pantothenoyl)-L-cysteine => (R)-4'-Phosphopantothenoyl-L-cysteine. ATP + N-((R)-Pantothenoyl)-L-cysteine <=> ADP + (R)-4'-Phosphopantothenoyl-L-cysteine (R04391, EC 2.7.1.33). Catalysed by type II pantothenate kinase: fbl, 126745765.

This pathway is Pantothenate and CoA biosynthesis - Anthonomus grandis grandis (boll weevil).
KEGG pathway agrg00770
Class: Metabolism > Metabolism of cofactors and vitamins

Modules complete in this genome:
* Pyrimidine degradation, uracil => beta-alanine, thymine => 3-aminoisobutanoate (M00046)
* Coenzyme A biosynthesis, pantothenate => CoA (M00120)
